Heme A biosynthesis in Alteribacillus iranensis

Class: Porphyrin-containing compound metabolism. Proteins placed by automatic annotation (unreviewed entries).

Sub-pathway: heme A from heme O
Step 1 of 1: heme a synthase (EC 1.17.99.9). Genes: ctaA (SAMN05192532_101813, A0A1I2AEC7)
  Fe(II)-heme o + 2 A + H2O = Fe(II)-heme a + 2 AH2 [RHEA:63388]
